One subsystem of EMBL GEMs Carnobacterium viridans MPL 11, a genome-scale metabolic model of Carnobacterium viridans MPL 11: 34 reactions and 14 genes.
The model file names no subsystems; reactions are grouped by the subsystem or pathway that their identifiers have in BiGG, VMH, KEGG or MetaCyc, so a group may be only a fragment of its pathway.

- Acetoacetate [extracellular space] + H+ [extracellular space] <-> Acetoacetate [cytosol] + H+ [cytosol]. Acetoacetate transport via proton symport, no gene assigned.
- Acetaldehyde [extracellular space] <-> Acetaldehyde [cytosol]. Acetaldehyde reversible transport, spontaneous (no gene).
- L-Arginine [extracellular space] + H+ [extracellular space] -> L-Arginine [cytosol] + H+ [cytosol]. L arganine reversible transport via proton symport, encoded by WP_089975857.1.
- Butyrate (n-C4:0) [extracellular space] + H+ [extracellular space] <-> Butyrate (n-C4:0) [cytosol] + H+ [cytosol]. Butyrate transport via proton symport, reversible, no gene assigned.
- Benzoate [extracellular space] <-> Benzoate [cytosol]. Benzoate transport (diffusion), spontaneous (no gene).
- 1,5-Diaminopentane [cytosol] + H+ [extracellular space] + L-Lysine [extracellular space] -> H+ [cytosol] + L-Lysine [cytosol] + 1,5-Diaminopentane [extracellular space]. Lysine/Cadaverine antiporter, no gene assigned.
- Choline [extracellular space] + H+ [extracellular space] <-> Choline [cytosol] + H+ [cytosol]. Choline transport via proton symport, no gene assigned.
- CO2 [extracellular space] <-> CO2 [cytosol]. CO2 transporter via diffusion, spontaneous (no gene).
- Gamma-butyrobetaine [cytosol] + L-Carnitine [extracellular space] -> L-Carnitine [cytosol] + Gamma-butyrobetaine [extracellular space]. Carnitine/butyrobetaine antiporter, no gene assigned.
- Deoxyadenosine [extracellular space] + H+ [extracellular space] -> Deoxyadenosine [cytosol] + H+ [cytosol]. Deoxyadenosine transport in via proton symport, encoded by WP_089976841.1.
- Deoxycytidine [extracellular space] + H+ [extracellular space] -> Deoxycytidine [cytosol] + H+ [cytosol]. Deoxycytidine transport in via proton symport, encoded by WP_089976841.1.
- H+ [extracellular space] + D-Lactate [extracellular space] <-> H+ [cytosol] + D-Lactate [cytosol]. D lactate transport via proton symport, encoded by WP_089978706.1.
- Deoxyuridine [extracellular space] + H+ [extracellular space] -> Deoxyuridine [cytosol] + H+ [cytosol]. Deoxyuridine transport in via proton symport, encoded by WP_089976841.1.
- D-Glyceraldehyde [extracellular space] <-> D-Glyceraldehyde [cytosol]. Glyceraldehyde facilitated diffusion, encoded by WP_089975520.1.
- Glycolate [extracellular space] + H+ [extracellular space] <-> Glycolate [cytosol] + H+ [cytosol]. Glycolate transport via proton symport, reversible, no gene assigned.
- Glycerol [cytosol] <-> Glycerol [extracellular space]. Glycerol transport via channel, encoded by WP_089975520.1.
- Guanine [extracellular space] + H+ [extracellular space] -> Guanine [cytosol] + H+ [cytosol]. Guanine reversible transport via proton symport, encoded by WP_089976146.1.
- H2O [extracellular space] <-> H2O [cytosol]. H2O transport via diffusion, spontaneous (no gene).
- Hydrogen sulfide [extracellular space] <-> Hydrogen sulfide [cytosol]. H2St, spontaneous (no gene).
- H+ [extracellular space] + Hypoxanthine [extracellular space] -> H+ [cytosol] + Hypoxanthine [cytosol]. Hypoxanthine reversible transport via proton symport, encoded by WP_089976146.1.
- H+ [extracellular space] + Potassium [extracellular space] -> H+ [cytosol] + Potassium [cytosol]. Potassium reversible transport  via proton symport, encoded by WP_035022356.1 or (WP_023176953.1 and WP_035021564.1) or (WP_035022356.1 and WP_089978447.1).
- Sodium [cytosol] + H+ [extracellular space] -> H+ [cytosol] + Sodium [extracellular space]. Sodium proton antiporter  HNA is 11, encoded by WP_089977781.1.
- Ammonium [extracellular space] <-> Ammonium [cytosol]. Ammonia reversible transport, encoded by WP_035023876.1 (can also be spontaneous).
- H+ [extracellular space] + NMN [extracellular space] -> H+ [cytosol] + NMN [cytosol]. Nmntp, no gene assigned.
- O2 [extracellular space] <-> O2 [cytosol]. O2 transport  diffusion, spontaneous (no gene).
- Sodium [extracellular space] + (R)-Pantothenate [extracellular space] <-> Sodium [cytosol] + (R)-Pantothenate [cytosol]. Pantothenate sodium symporter, no gene assigned.
- Ornithine [cytosol] + Putrescine [extracellular space] <-> Putrescine [cytosol] + Ornithine [extracellular space]. Putrescine/ornithine antiporter, encoded by WP_089978202.1.
- Sodium [extracellular space] + L-Serine [extracellular space] -> Sodium [cytosol] + L-Serine [cytosol]. L-serine via sodium symport, encoded by WP_089976314.1.
- Spermidine [cytosol] + H+ [extracellular space] -> H+ [cytosol] + Spermidine [extracellular space]. Spermidine transport out via proton antiport, no gene assigned.
- H+ [extracellular space] + Succinate [extracellular space] <-> H+ [cytosol] + Succinate [cytosol]. Succinate transport via proton symport, encoded by WP_089976534.1.
- H+ [extracellular space] + Thiamin [extracellular space] -> H+ [cytosol] + Thiamin [cytosol]. Thiamine transport in via proton symport, no gene assigned.
- Sodium [extracellular space] + L-Threonine [extracellular space] -> Sodium [cytosol] + L-Threonine [cytosol]. L-threonine  via sodium symport, encoded by WP_089976314.1.
- Urea [extracellular space] <-> Urea [cytosol]. Urea transport via facilitate diffusion, encoded by WP_089975520.1.
- H+ [extracellular space] + Uridine [extracellular space] -> H+ [cytosol] + Uridine [cytosol]. Uridine transport in via proton symport, encoded by WP_089976841.1.

Genes: WP_089975857.1, WP_089976841.1, WP_089978706.1, WP_089975520.1, WP_089976146.1, WP_035022356.1, WP_023176953.1, WP_035021564.1, WP_089978447.1, WP_089977781.1, WP_035023876.1, WP_089978202.1, WP_089976314.1, WP_089976534.1

Subsystem: Transport, extracellular